A KEGG organism pathway
Organism: Xenorhabdus hominickii (Prokaryotes > Bacteria > Enterobacteria > Xenorhabdus)
The steps and any description are KEGG's general ones. This genome's genes are matched to them by orthology.

[Reaction sequence 1]
1. alpha-D-Glucose => alpha-D-Glucose 6-phosphate. ATP + alpha-D-Glucose <=> ADP + alpha-D-Glucose 6-phosphate (R01786, EC 2.7.1.2). Catalysed by glucokinase: A9255_18980.
2. alpha-D-Glucose 6-phosphate <=> D-Fructose 6-phosphate (R13199, EC 5.3.1.9). Catalysed by glucose-6-phosphate isomerase: A9255_18490.
3. D-Fructose 6-phosphate => D-Fructose 1,6-bisphosphate. ATP + D-Fructose 6-phosphate <=> ADP + D-Fructose 1,6-bisphosphate (R00756, EC 2.7.1.11). Catalysed by 6-phosphofructokinase 1: A9255_14820.
4. D-Fructose 1,6-bisphosphate <=> Glycerone phosphate + D-Glyceraldehyde 3-phosphate (R01068, EC 4.1.2.13). Catalysed by fructose-bisphosphate aldolase, class II: A9255_20550; fructose-bisphosphate aldolase, class I: A9255_02820.
5. Glycerone phosphate <=> D-Glyceraldehyde 3-phosphate. D-Glyceraldehyde 3-phosphate <=> Glycerone phosphate (R01015, EC 5.3.1.1). Catalysed by triosephosphate isomerase (TIM): A9255_14810.
6. D-Glyceraldehyde 3-phosphate <=> 3-Phospho-D-glyceroyl phosphate. D-Glyceraldehyde 3-phosphate + Orthophosphate + NAD+ <=> 3-Phospho-D-glyceroyl phosphate + NADH + H+ (R01061, EC 1.2.1.12). Catalysed by glyceraldehyde 3-phosphate dehydrogenase (phosphorylating): A9255_06365.
7. 3-Phospho-D-glyceroyl phosphate <=> 3-Phospho-D-glycerate. ATP + 3-Phospho-D-glycerate <=> ADP + 3-Phospho-D-glyceroyl phosphate (R01512, EC 2.7.2.3). Catalysed by phosphoglycerate kinase: A9255_20545.
8. 3-Phospho-D-glycerate <=> 2-Phospho-D-glycerate. 2-Phospho-D-glycerate <=> 3-Phospho-D-glycerate (R01518, EC 5.4.2.11). Catalysed by 2,3-bisphosphoglycerate-dependent phosphoglycerate mutase: gpmA (A9255_09475); 2,3-bisphosphoglycerate-dependent phosphoglycerate mutase: A9255_11885.
9. 2-Phospho-D-glycerate <=> Phosphoenolpyruvate. 2-Phospho-D-glycerate <=> Phosphoenolpyruvate + H2O (R00658, EC 4.2.1.11). Catalysed by enolase 1/2/3: A9255_19600.
10. Phosphoenolpyruvate => Pyruvate. ATP + Pyruvate <=> ADP + Phosphoenolpyruvate (R00200, EC 2.7.1.40). Catalysed by pyruvate kinase: A9255_04460, A9255_06770.

[Reaction sequence 2]
1. Oxaloacetate => Phosphoenolpyruvate. ATP + Oxaloacetate <=> ADP + Phosphoenolpyruvate + CO2 (R00341, EC 4.1.1.49). Catalysed by phosphoenolpyruvate carboxykinase (ATP): A9255_15575.
2. Phosphoenolpyruvate <=> 2-Phospho-D-glycerate. Reaction R00658 (A9255_19600), as in step 9 of reaction sequence 1.
3. 2-Phospho-D-glycerate <=> 3-Phospho-D-glycerate. Reaction R01518 (gpmA, A9255_11885), as in step 8 of reaction sequence 1.
4. 3-Phospho-D-glycerate <=> 3-Phospho-D-glyceroyl phosphate. Reaction R01512 (A9255_20545), as in step 7 of reaction sequence 1.
5. 3-Phospho-D-glyceroyl phosphate <=> D-Glyceraldehyde 3-phosphate. Reaction R01061 (A9255_06365), as in step 6 of reaction sequence 1.
6. D-Glyceraldehyde 3-phosphate <=> Glycerone phosphate. Reaction R01015 (A9255_14810), as in step 5 of reaction sequence 1.
7. Glycerone phosphate + D-Glyceraldehyde 3-phosphate <=> D-Fructose 1,6-bisphosphate. Reaction R01068 (A9255_20550, A9255_02820), as in step 4 of reaction sequence 1.
8. D-Fructose 1,6-bisphosphate => D-Fructose 6-phosphate. D-Fructose 1,6-bisphosphate + H2O <=> D-Fructose 6-phosphate + Orthophosphate (R00762, EC 3.1.3.11). Catalysed by fructose-1,6-bisphosphatase I: A9255_13760.

[Reaction sequence 3]
1. Pyruvate + Thiamin diphosphate => 2-(alpha-Hydroxyethyl)thiamine diphosphate. Pyruvate + Thiamin diphosphate <=> 2-(alpha-Hydroxyethyl)thiamine diphosphate + CO2 (R00014, EC 1.2.4.1). Catalysed by pyruvate dehydrogenase E1 component: A9255_11045.
2. 2-(alpha-Hydroxyethyl)thiamine diphosphate + Enzyme N6-(lipoyl)lysine <=> [Dihydrolipoyllysine-residue acetyltransferase] S-acetyldihydrolipoyllysine + Thiamin diphosphate (R03270, EC 1.2.4.1). Catalysed by pyruvate dehydrogenase E1 component: A9255_11045.
3. [Dihydrolipoyllysine-residue acetyltransferase] S-acetyldihydrolipoyllysine <=> Acetyl-CoA + Enzyme N6-(dihydrolipoyl)lysine. Acetyl-CoA + Enzyme N6-(dihydrolipoyl)lysine <=> CoA + [Dihydrolipoyllysine-residue acetyltransferase] S-acetyldihydrolipoyllysine (R02569, EC 2.3.1.12). Catalysed by pyruvate dehydrogenase E2 component (dihydrolipoyllysine-residue acetyltransferase): aceF (A9255_11040).
- Alternative to steps 1-3: Pyruvate => Acetyl-CoA. Pyruvate + CoA + NAD+ <=> Acetyl-CoA + CO2 + NADH + H+ (R00209, EC 1.2.1.104). Catalysed by pyruvate dehydrogenase E1 component: A9255_11045; dihydrolipoyl dehydrogenase: A9255_11035; pyruvate dehydrogenase E2 component (dihydrolipoyllysine-residue acetyltransferase): aceF.
4. Enzyme N6-(dihydrolipoyl)lysine <=> Enzyme N6-(lipoyl)lysine. Enzyme N6-(dihydrolipoyl)lysine + NAD+ <=> Enzyme N6-(lipoyl)lysine + NADH + H+ (R07618, EC 1.8.1.4). Catalysed by dihydrolipoyl dehydrogenase: A9255_11035.

[Further reactions]
- beta-D-Glucose => beta-D-Glucose 6-phosphate. ATP + beta-D-Glucose <=> ADP + beta-D-Glucose 6-phosphate (R01600, EC 2.7.1.2). Catalysed by glucokinase: A9255_18980.
- alpha-D-Glucose 6-phosphate <=> beta-D-Glucose 6-phosphate (R02739, EC 5.1.3.15, 5.3.1.9). Catalysed by glucose-6-phosphate 1-epimerase: A9255_06370; glucose-6-phosphate isomerase: A9255_18490.
- alpha-D-Glucose 6-phosphate <=> beta-D-Fructose 6-phosphate (R02740, EC 5.3.1.9). Catalysed by glucose-6-phosphate isomerase: A9255_18490.
- Pyruvate <=> Phosphoenolpyruvate. ATP + Pyruvate + H2O <=> AMP + Phosphoenolpyruvate + Orthophosphate (R00199, EC 2.7.9.2). Catalysed by pyruvate, water dikinase: A9255_06800.
- Acetate => Acetyl-CoA. ATP + Acetate + CoA <=> AMP + Diphosphate + Acetyl-CoA (R00235, EC 6.2.1.1). Catalysed by acetyl-CoA synthetase: A9255_15465.
- Acetaldehyde <=> Acetate. Acetaldehyde + NAD+ + H2O <=> Acetate + NADH + H+ (R00710, EC 1.2.1.3). Catalysed by aldehyde dehydrogenase (NAD+): A9255_11350.
- Ethanol <=> Acetaldehyde. Ethanol + NAD+ <=> Acetaldehyde + NADH + H+ (R00754, EC 1.1.1.1). Catalysed by S-(hydroxymethyl)glutathione dehydrogenase / alcohol dehydrogenase: A9255_02620; acetaldehyde dehydrogenase / alcohol dehydrogenase: A9255_05830; alcohol dehydrogenase: A9255_09075.
- D-Glucose 1-phosphate => alpha-D-Glucose. D-Glucose 1-phosphate + H2O <=> alpha-D-Glucose + Orthophosphate (R00947, EC 3.1.3.10). Catalysed by glucose-1-phosphatase: A9255_16055.
- D-Glucose 1-phosphate <=> alpha-D-Glucose 6-phosphate (R00959, EC 5.4.2.2). Catalysed by phosphoglucomutase: A9255_09675.
- D-Glucose => alpha-D-Glucose 6-phosphate. Protein N(pi)-phospho-L-histidine + D-Glucose <=> Protein histidine + alpha-D-Glucose 6-phosphate (R02738, EC 2.7.1.199). Catalysed by sugar PTS system EIIA component: A9255_01080.
- Salicin => Salicin 6-phosphate. Protein N(pi)-phospho-L-histidine + Salicin <=> Protein histidine + Salicin 6-phosphate (R04394, EC 2.7.1.-). Catalysed by sugar PTS system EIIA component: A9255_01080.
- Salicin 6-phosphate => beta-D-Glucose 6-phosphate. Salicin 6-phosphate + H2O <=> Salicyl alcohol + beta-D-Glucose 6-phosphate (R05134, EC 3.2.1.86). Catalysed by 6-phospho-beta-glucosidase: A9255_12965; 6-phospho-beta-glucosidase: A9255_11940.
- Arbutin => Arbutin 6-phosphate. Protein N(pi)-phospho-L-histidine + Arbutin <=> Protein histidine + Arbutin 6-phosphate (R05132, EC 2.7.1.-). Catalysed by sugar PTS system EIIA component: A9255_01080.
- Arbutin 6-phosphate => beta-D-Glucose 6-phosphate. Arbutin 6-phosphate + H2O <=> Hydroquinone + beta-D-Glucose 6-phosphate (R05133, EC 3.2.1.86). Catalysed by 6-phospho-beta-glucosidase: A9255_12965; 6-phospho-beta-glucosidase: A9255_11940.

[Compounds on the reference map, across all species]
Pyruvate; Acetyl-CoA; D-Glucose; Acetate; Oxaloacetate; Thiamin diphosphate; Phosphoenolpyruvate; Acetaldehyde; D-Fructose 6-phosphate; D-Glucose 1-phosphate; Glycerone phosphate; D-Glyceraldehyde 3-phosphate; (S)-Lactate; 3-Phospho-D-glycerate; beta-D-Glucose; 3-Phospho-D-glyceroyl phosphate; alpha-D-Glucose; D-Fructose 1,6-bisphosphate; Ethanol; 2-Phospho-D-glycerate; alpha-D-Glucose 6-phosphate; 2,3-Bisphospho-D-glycerate; beta-D-Glucose 6-phosphate; Salicin; 2-(alpha-Hydroxyethyl)thiamine diphosphate; Arbutin; Arbutin 6-phosphate; Salicin 6-phosphate; Enzyme N6-(lipoyl)lysine; Enzyme N6-(dihydrolipoyl)lysine; [Dihydrolipoyllysine-residue acetyltransferase] S-acetyldihydrolipoyllysine

This pathway is Glycolysis / Gluconeogenesis - Xenorhabdus hominickii.
KEGG pathway xho00010
Class: Metabolism > Carbohydrate metabolism

Glycolysis is the process of converting glucose into pyruvate and generating small amounts of ATP (energy) and NADH (reducing power). It is a central pathway that produces important precursor metabolites: six-carbon compounds of glucose-6P and fructose-6P and three-carbon compounds of glycerone-P, glyceraldehyde-3P, glycerate-3P, phosphoenolpyruvate, and pyruvate. Acetyl-CoA, another important precursor metabolite, is produced by oxidative decarboxylation of pyruvate. When the enzyme genes of this pathway are examined in completely sequenced genomes, the reaction steps of three-carbon compounds from glycerone-P to pyruvate form a conserved core module, which is found in almost all organisms and which sometimes contains operon structures in bacterial genomes. Gluconeogenesis is a synthesis pathway of glucose from noncarbohydrate precursors. It is essentially a reversal of glycolysis with minor variations of alternative paths.

[Modules complete in this genome]
- Glycolysis, core module involving three-carbon compounds (M00002)
- Gluconeogenesis, oxaloacetate => fructose-6P (M00003)
- Glycolysis (Embden-Meyerhof pathway), glucose => pyruvate (M00001)
- Pyruvate oxidation, pyruvate => acetyl-CoA (M00307)

[Related pathways]
- Citrate cycle (TCA cycle); Pentose phosphate pathway; Starch and sucrose metabolism; Pyruvate metabolism; Propanoate metabolism
